Isopentenyl diphosphate biosynthesis via DXP pathway in Vannielia litorea

Class: Isoprenoid biosynthesis. Proteins placed by automatic annotation (unreviewed entries).

Sub-pathway: isopentenyl diphosphate from 1-deoxy-D-xylulose 5-phosphate
Step 1 of 6: 1-deoxy-D-xylulose-5-phosphate reductoisomerase (EC 1.1.1.267). Genes: dxr (SAMN05444002_1413, A0A1N6F6I6)
  2-C-methyl-D-erythritol 4-phosphate + NADP(+) = 1-deoxy-D-xylulose 5-phosphate + NADPH + H(+) [RHEA:13717]
Step 3 of 6: 4-(cytidine 5'-diphospho)-2-C-methyl-D-erythritol kinase (EC 2.7.1.148). Genes: ispE (SAMN05444002_0019, A0A1N6DUF4)
  4-CDP-2-C-methyl-D-erythritol + ATP = 4-CDP-2-C-methyl-D-erythritol 2-phosphate + ADP + H(+) [RHEA:18437]
Step 4 of 6: 2-C-methyl-D-erythritol 2,4-cyclodiphosphate synthase (EC 4.6.1.12); 2-C-methyl-D-erythritol 4-phosphate cytidylyltransferase (EC 2.7.7.60). Genes: ispDF (SAMN05444002_1501, A0A1N6F9Y2)
  4-CDP-2-C-methyl-D-erythritol 2-phosphate = 2-C-methyl-D-erythritol 2,4-cyclic diphosphate + CMP [RHEA:23864]
  2-C-methyl-D-erythritol 4-phosphate + CTP + H(+) = 4-CDP-2-C-methyl-D-erythritol + diphosphate [RHEA:13429]
Step 5 of 6: (E)-4-hydroxy-3-methylbut-2-enyl-diphosphate synthase (flavodoxin) (EC 1.17.7.3). Genes: ispG (SAMN05444002_1732, A0A1N6FK57)
  (2E)-4-hydroxy-3-methylbut-2-enyl diphosphate + oxidized [flavodoxin] + H2O + 2 H(+) = 2-C-methyl-D-erythritol 2,4-cyclic diphosphate + reduced [flavodoxin] [RHEA:43604]
Step 6 of 6: 4-hydroxy-3-methylbut-2-enyl diphosphate reductase (EC 1.17.7.4). Genes: ispH (SAMN05444002_4050, A0A1N6ILT7)
  isopentenyl diphosphate + 2 oxidized [2Fe-2S]-[ferredoxin] + H2O = (2E)-4-hydroxy-3-methylbut-2-enyl diphosphate + 2 reduced [2Fe-2S]-[ferredoxin] + 2 H(+) [RHEA:24488]
  dimethylallyl diphosphate + 2 oxidized [2Fe-2S]-[ferredoxin] + H2O = (2E)-4-hydroxy-3-methylbut-2-enyl diphosphate + 2 reduced [2Fe-2S]-[ferredoxin] + 2 H(+) [RHEA:24825]
